Organism: Allium sativum
Source: MapMan bin assignment (PLAZA 5.0)

Genes assigned to this bin (8):
Asa5G05349, Asa7G00301, Asa7G03073, Asa7G00900, Asa4G01189, Asa5G01380, Asa6G00930, Asa4G01188

MapMan bin: RNA processing > RNA modification > pseudouridylation > dual-specificity tRNA/rRNA pseudouridine synthase (RluA)
Identifier: 16.5.3.4
Parent bin: RNA processing > RNA modification > pseudouridylation
